Pathway: Pentose phosphate pathway - Haemophilus haemolyticus
KEGG pathway hhz00030
Organism: Haemophilus haemolyticus (Prokaryotes > Bacteria > other Gammaproteobacteria > Haemophilus)
Derived from the reference map by orthology, which does not show that the pathway is active here.
Class: Metabolism > Carbohydrate metabolism

The pentose phosphate pathway is a process of glucose turnover that produces NADPH as reducing equivalents and pentoses as essential parts of nucleotides. There are two different phases in the pathway. One is irreversible oxidative phase in which glucose-6P is converted to ribulose-5P by oxidative decarboxylation, and NADPH is generated. The other is reversible non-oxidative phase in which phosphorylated sugars are interconverted to generate xylulose-5P, ribulose-5P, and ribose-5P. Phosphoribosyl pyrophosphate (PRPP) formed from ribose-5P is an activated compound used in the biosynthesis of histidine and purine/pyrimidine nucleotides. This pathway map also shows the Entner-Doudoroff pathway where 6-P-gluconate is dehydrated and then cleaved into pyruvate and glyceraldehyde-3P.

Pentose phosphate pathway (Pentose phosphate cycle) (module M00004, complete in this genome):
1) beta-D-Glucose 6-phosphate => D-Glucono-1,5-lactone 6-phosphate. beta-D-Glucose 6-phosphate + NADP+ <=> D-Glucono-1,5-lactone 6-phosphate + NADPH + H+ (R02736, EC 1.1.1.363, 1.1.1.49). Catalysed by glucose-6-phosphate 1-dehydrogenase: zwf (NCTC10839_00387). Alternatively: beta-D-Glucose 6-phosphate + NAD+ <=> D-Glucono-1,5-lactone 6-phosphate + NADH + H+ (R10907, EC 1.1.1.363). Catalysed by glucose-6-phosphate 1-dehydrogenase: zwf.
2) D-Glucono-1,5-lactone 6-phosphate => 6-Phospho-D-gluconate. D-Glucono-1,5-lactone 6-phosphate + H2O <=> 6-Phospho-D-gluconate (R02035, EC 3.1.1.31). Catalysed by 6-phosphogluconolactonase: pgl (NCTC10839_00386).
3) 6-Phospho-D-gluconate => D-Ribulose 5-phosphate. 6-Phospho-D-gluconate + NADP+ <=> D-Ribulose 5-phosphate + CO2 + NADPH + H+ (R01528, EC 1.1.1.44). Catalysed by 6-phosphogluconate dehydrogenase: yqjI (NCTC10839_00383). Alternatively: 6-Phospho-D-gluconate + NAD+ <=> D-Ribulose 5-phosphate + CO2 + NADH + H+ (R10221, EC 1.1.1.343). Catalysed by 6-phosphogluconate dehydrogenase: yqjI.
4) D-Ribulose 5-phosphate <=> D-Xylulose 5-phosphate (R01529, EC 5.1.3.1). Catalysed by ribulose-phosphate 3-epimerase: rpe (NCTC10839_00396).
5) From the product of step 3: D-Ribulose 5-phosphate <=> D-Ribose 5-phosphate. D-Ribose 5-phosphate <=> D-Ribulose 5-phosphate (R01056, EC 5.3.1.6). Catalysed by ribose 5-phosphate isomerase A: rpiA (NCTC10839_00349).
6) D-Ribose 5-phosphate + D-Xylulose 5-phosphate <=> Sedoheptulose 7-phosphate + D-Glyceraldehyde 3-phosphate. Sedoheptulose 7-phosphate + D-Glyceraldehyde 3-phosphate <=> D-Ribose 5-phosphate + D-Xylulose 5-phosphate (R01641, EC 2.2.1.1). Catalysed by transketolase: tktA (NCTC10839_00737).
7) Sedoheptulose 7-phosphate + D-Glyceraldehyde 3-phosphate <=> D-Erythrose 4-phosphate + D-Fructose 6-phosphate (R08575, EC 2.2.1.2). Catalysed by transaldolase: talB (NCTC10839_00271).
8) D-Erythrose 4-phosphate + D-Xylulose 5-phosphate <=> D-Fructose 6-phosphate + D-Glyceraldehyde 3-phosphate. D-Fructose 6-phosphate + D-Glyceraldehyde 3-phosphate <=> D-Erythrose 4-phosphate + D-Xylulose 5-phosphate (R01067, EC 2.2.1.1). Catalysed by transketolase: tktA.
9) D-Fructose 6-phosphate <=> alpha-D-Glucose 6-phosphate. alpha-D-Glucose 6-phosphate <=> D-Fructose 6-phosphate (R13199, EC 5.3.1.9). Catalysed by glucose-6-phosphate isomerase: pgi (NCTC10839_01279).
10) alpha-D-Glucose 6-phosphate <=> beta-D-Glucose 6-phosphate (R02739, EC 5.3.1.9). Catalysed by glucose-6-phosphate isomerase: pgi.

Formaldehyde assimilation, ribulose monophosphate pathway (module M00345, partly present):
1) D-Ribulose 5-phosphate + Formaldehyde <=> D-arabino-Hex-3-ulose 6-phosphate. Reaction R05338. No gene is listed for this step.
2) D-arabino-Hex-3-ulose 6-phosphate <=> D-Fructose 6-phosphate. Reaction R05339. No gene is listed for this step.
3) D-Fructose 6-phosphate => D-Fructose 1,6-bisphosphate. ATP + D-Fructose 6-phosphate <=> ADP + D-Fructose 1,6-bisphosphate (R00756, EC 2.7.1.11). Catalysed by 6-phosphofructokinase 1: pfkA (NCTC10839_00011).
4) D-Fructose 1,6-bisphosphate <=> D-Glyceraldehyde 3-phosphate. D-Fructose 1,6-bisphosphate <=> Glycerone phosphate + D-Glyceraldehyde 3-phosphate (R01068, EC 4.1.2.13). Catalysed by fructose-bisphosphate aldolase, class II: fbaA (NCTC10839_00622).

Further reactions:
D-Ribose 5-phosphate <=> 5-Phospho-alpha-D-ribose 1-diphosphate. ATP + D-Ribose 5-phosphate <=> AMP + 5-Phospho-alpha-D-ribose 1-diphosphate (R01049, EC 2.7.6.1). Catalysed by ribose-phosphate pyrophosphokinase: prs (NCTC10839_01254).
D-Fructose 1,6-bisphosphate => D-Fructose 6-phosphate. D-Fructose 1,6-bisphosphate + H2O <=> D-Fructose 6-phosphate + Orthophosphate (R00762, EC 3.1.3.11). Catalysed by fructose-1,6-bisphosphatase II: glpX (NCTC10839_00538); fructose-1,6-bisphosphatase I: fbp (NCTC10839_01226).
alpha-D-Glucose 6-phosphate <=> beta-D-Fructose 6-phosphate (R02740, EC 5.3.1.9). Catalysed by glucose-6-phosphate isomerase: pgi.
2-Deoxy-D-ribose 5-phosphate <=> D-Glyceraldehyde 3-phosphate. 2-Deoxy-D-ribose 5-phosphate <=> D-Glyceraldehyde 3-phosphate + Acetaldehyde (R01066, EC 4.1.2.4). Catalysed by deoxyribose-phosphate aldolase: deoC1 (NCTC10839_00267).

Modules complete in this genome:
Pentose phosphate pathway (Pentose phosphate cycle) (M00004)
PRPP biosynthesis, ribose-5P => PRPP (M00005)
Pentose phosphate pathway, oxidative phase, glucose-6P => ribulose-5P (M00006)
Pentose phosphate pathway, non-oxidative phase, fructose-6P => ribose-5P (M00007)
